Organism: Maridesulfovibrio hydrothermalis AM13 = DSM 14728. Proteins placed by automatic annotation (unreviewed entries).

Sub-pathway: L-homocysteine from S-adenosyl-L-homocysteine
Step 1 of 1: adenosylhomocysteinase (EC 3.13.2.1). Genes: ahcY (DESAM_21539, L0RE07)
  S-adenosyl-L-homocysteine + H2O = L-homocysteine + adenosine [RHEA:21708]

Pathway: L-homocysteine biosynthesis (amino-acid biosynthesis) in Maridesulfovibrio hydrothermalis AM13 = DSM 14728.
